# SPASTIC TETRAPLEGIA AND AXIAL HYPOTONIA, PROGRESSIVE

Organism: Mus musculus
Source: Rat Genome Database disease ontology annotations
Evidence codes: ISO sequence orthology

An autosomal recessive neurologic disorder characterized by onset of severe and progressive motor dysfunction in the first year of life. Affected individuals have severe axial hypotonia combined with spastic tetraplegia, hyperekplexia, hypertonia, and myokymia, reflecting upper motor neuron involvement.

Genes annotated directly (1):
- Sod1 (superoxide dismutase 1, soluble): ISO from OMIM; ISO from ClinVar PMID:15050437

Identifier: DOID:9000578
Synonyms: progressive spastic tetraplegia and axial hypotonia; SOD1 DEFICIENCY, AUTOSOMAL RECESSIVE; STAHP
Parent terms: is a hereditary spastic paraplegia; is a Muscle Hypotonia
